Photosynthesis > photophosphorylation > cytochrome b6/f complex > assembly > CCB cytochrome b6 maturation system (system IV) > assembly factor (CCB2)
Lolium perenne, MapMan bin assignment (PLAZA 5.0)

Identifier: 1.1.2.9.1.2
Parent bin: Photosynthesis > photophosphorylation > cytochrome b6/f complex > assembly > CCB cytochrome b6 maturation system (system IV)

Genes assigned to this bin (2):
- V3.Lp_chr7_0.1G5960
- V3.Lp_scaffold_1953G2
